MapMan bin: Photosynthesis > photophosphorylation > photosystem II > PS-II complex > reaction center complex > cytochrome b559 heterodimer > component beta/PsbF
Species: Brassica oleracea
Database: MapMan bin assignment (PLAZA 5.0)
Identifier: 1.1.1.2.1.5.2
Parent bin: Photosynthesis > photophosphorylation > photosystem II > PS-II complex > reaction center complex > cytochrome b559 heterodimer

Genes assigned to this bin (5):
- BolSC29t60471H
- BolSC35t60745H
- BolSC46t61030H
- BolSC47t61092H
- BolSC49t61178H
